# Toluene degradation - Frondihabitans sucicola
KEGG pathway fsb00623
Organism: Frondihabitans sucicola (Prokaryotes > Bacteria > Actinomycetota > Frondihabitans)
The steps and any description are KEGG's general ones. This genome's genes are matched to them by orthology.
Class: Metabolism > Xenobiotics biodegradation and metabolism

[Reactions]
Benzyl alcohol => Benzaldehyde. Benzyl alcohol + NAD+ <=> Benzaldehyde + NADH + H+ (R01763, EC 1.1.1.90). Catalysed by aryl-alcohol dehydrogenase: GCM10025867_10920.
3-Chloro-2-methyldienelactone => 3-Chloro-2-methylmaleylacetate. 3-Chloro-2-methyldienelactone + H2O <=> 3-Chloro-2-methylmaleylacetate (R09220, EC 3.1.1.45). Catalysed by carboxymethylenebutenolidase: GCM10025867_24650.
2-Chloro-5-methyl-cis-dienelactone => 2-Chloro-5-methylmaleylacetate. 2-Chloro-5-methyl-cis-dienelactone + H2O <=> 2-Chloro-5-methylmaleylacetate (R09222, EC 3.1.1.45). Catalysed by carboxymethylenebutenolidase: GCM10025867_24650.
